L-cysteine biosynthesis in Streptomyces qinglanensis

Class: Amino-acid biosynthesis. Proteins placed by automatic annotation (unreviewed entries).

Sub-pathway: L-cysteine from L-homocysteine and L-serine
Step 1 of 2: cystathionine beta-synthase (EC 4.2.1.22). Genes: SAMN05421870_11269 (A0A1H9VK43)
  L-homocysteine + L-serine = L,L-cystathionine + H2O [RHEA:10112]
